Protein biosynthesis > ribosome biogenesis > large ribosomal subunit (LSU) > LSU processome > 60S ribosomal subunit cytoplasmic maturation > maturation factor (OLI2)
Vaccinium macrocarpon, MapMan bin assignment (PLAZA 5.0)

Identifier: 17.1.2.2.3.6
Parent bin: Protein biosynthesis > ribosome biogenesis > large ribosomal subunit (LSU) > LSU processome > 60S ribosomal subunit cytoplasmic maturation

Genes assigned to this bin (2):
- vmacro11609
- vmacro15782
